Organism: Populus alba x Populus glandulosa

Ligands in cell-cell communication lists:
- Pag.A15G000656.1.v3.1: listed by PlantPhoneDB; from orthologs
- Pag.B12G001031.1.v3.1: listed by PlantPhoneDB; from orthologs
- Pag.B15G000673.1.v3.1: listed by PlantPhoneDB; from orthologs

Receptor: Pag.A17G000946.2.v3.1